Protein biosynthesis > translation initiation > Pre-Initiation Complex (PIC) module > eIF3 mRNA-to-PIC binding complex > component eIF3j
Zea mays, MapMan bin assignment (MapMan store resource 537)

Identifier: 17.3.1.3.10
Parent bin: Protein biosynthesis > translation initiation > Pre-Initiation Complex (PIC) module > eIF3 mRNA-to-PIC binding complex

Genes assigned to this bin (2):
- LOC100281725 (uncharacterized LOC100281725)
- LOC100283402 (eukaryotic translation initiation factor 3 subunit 1 alpha, 35kDa)
